Organism: Acinetobacter nectaris CIP 110549. Proteins placed by automatic annotation (unreviewed entries).

Member: 6-carboxytetrahydropterin synthase (EC 4.1.2.50). Genes: P256_00486 (V2TR41)
  7,8-dihydroneopterin 3'-triphosphate + H2O = 6-carboxy-5,6,7,8-tetrahydropterin + triphosphate + acetaldehyde + 2 H(+) [RHEA:27966]
Member: 7-carboxy-7-deazaguanine synthase (EC 4.3.99.3). Genes: queE (P256_00883, V2TQV0)
  6-carboxy-5,6,7,8-tetrahydropterin + H(+) = 7-carboxy-7-carbaguanine + NH4(+) [RHEA:27974]
Member: 7-cyano-7-deazaguanine synthase (EC 6.3.4.20). Genes: queC (P256_00884, V2TS61)
  7-carboxy-7-carbaguanine + NH4(+) + 2 ATP = 7-cyano-7-carbaguanine + 2 AMP + 2 diphosphate + 2 H(+) [RHEA:27982]

Pathway: 7-cyano-7-deazaguanine biosynthesis (purine metabolism) in Acinetobacter nectaris CIP 110549.
